UDP-alpha-D-xylose biosynthesis in Buceros rhinoceros silvestris

Class: Nucleotide-sugar biosynthesis. Proteins placed by automatic annotation (unreviewed entries).

Sub-pathway: UDP-alpha-D-xylose from UDP-alpha-D-glucuronate
Step 1 of 1: UDP-glucuronate decarboxylase (EC 4.1.1.35). Genes: N320_07511 (A0A091HYR3)
  UDP-alpha-D-glucuronate + H(+) = UDP-alpha-D-xylose + CO2 [RHEA:23916]
